A KEGG organism pathway
Organism: Natrarchaeobaculum sulfurireducens AArc-Mg (Prokaryotes > Archaea > Methanobacteriota > Natrarchaeobaculum)
Projected from a reference pathway through KEGG orthologs, so not all of it need apply to this organism.

[Genes]
  AArcMg_2384: Preprotein translocase secY subunit [K03076]
  AArcMg_0649: Protein-export membrane protein SecD [K03072]
  AArcMg_0648: Protein-export membrane protein SecF [K03074]
  AArcMg_3523: Signal recognition particle subunit Ffh [K03106; EC 3.6.5.4]
  AArcMg_3516: Signal recognition particle receptor protein FtsY [K03110]
  AArcMg_3067: Preprotein translocase subunit secE [K07342]
  AArcMg_1914: signal recognition particle [K03105]
  AArcMg_3277: Arsenical pump-driving ATPase [K01551; EC 7.3.2.7, 7.3.-.-]
  AArcMg_2746: Arsenical pump-driving ATPase [K01551; EC 7.3.2.7, 7.3.-.-]
  AArcMg_0588: Arsenical pump-driving ATPase [K01551; EC 7.3.2.7, 7.3.-.-]
  AArcMg_1795: Twin-arginine translocation protein TatA [K03116]
  AArcMg_1349: Twin-arginine translocation protein TatA [K03116]
  AArcMg_0119: Twin-arginine translocation protein TatC [K03118]
  AArcMg_0120: Twin-arginine translocation protein TatC [K03118]
  AArcMg_2936: Signal peptidase I [K13280; EC 3.4.21.89]
  AArcMg_3425: Signal peptidase I [K13280; EC 3.4.21.89]
  AArcMg_0002: Signal peptidase I [K13280; EC 3.4.21.89]
  AArcMg_4197: Signal peptidase I [K13280; EC 3.4.21.89]

This pathway is Protein export - Natrarchaeobaculum sulfurireducens AArc-Mg.
KEGG pathway nag03060
Class: Genetic Information Processing > Folding, sorting and degradation
